One subsystem of Path2Models BMID000000142267, a genome-scale metabolic model of Modestobacter marinus: 18 reactions and 17 genes.
The model assigns no subsystems; reactions are grouped by the KEGG pathway of their KEGG reaction, so a group may be only a fragment of its pathway. Arrows are two-way because the pipeline did not curate directions.

1. Acetyl-CoA:acetyl-CoA C-acetyltransferase, EC 2.3.1.16, 2.3.1.9
   CoA + acetoacetyl-CoA(4-) <=> 2 acetyl-CoA(4-)  (intracellular)
   Genes: MODMU_0323 or MODMU_0982 or MODMU_4009 or MODMU_4520

2. 1-Deoxy-D-xylulose-5-phosphate pyruvate-lyase (carboxylating), EC 2.2.1.7
   H(+) + pyruvate + D-glyceraldehyde 3-phosphate <=> CO(2) + 1-deoxy-D-xylulose 5-phosphate(2-)  (intracellular)
   Genes: MODMU_3916

3. 1-Deoxy-D-xylulose-5-phosphate isomeroreductase, EC 1.1.1.267
   H(+) + NADPH + 1-deoxy-D-xylulose 5-phosphate(2-) <=> 2-C-methyl-D-erythritol 4-phosphate(2-) + NADP(+)  (intracellular)
   Genes: MODMU_4387

4. CTP: 2-C-Methyl-D-erythritol 4-phosphate cytidylyltransferase, EC 2.7.7.60
   H(+) + diphosphate(3-) + 4-CDP-2-C-methyl-D-erythritol(2-) <=> H(+) + 2-C-methyl-D-erythritol 4-phosphate(2-) + CTP(3-)  (intracellular)
   Genes: MODMU_4775

5. dimethyallyl diphosphate:NADP+ oxidoreductase, EC 1.17.1.2
   Dimethylallyl diphosphate + H2O + NADP(+) <=> H(+) + NADPH + 1-hydroxy-2-methyl-2-(E)-butenyl 4-diphosphate  (intracellular)
   Genes: MODMU_1062

6. (E)-4-hydroxy-3-methylbut-2-en-1-yl-diphosphate:oxidized ferredoxin oxidoreductase (hydrating), EC 1.17.7.1
   H(+) + 2-C-methyl-D-erythritol 2,4-cyclic diphosphate(2-) + 2 reduced ferredoxin <=> 2 oxidized ferredoxin + H2O + 1-hydroxy-2-methyl-2-(E)-butenyl 4-diphosphate  (intracellular)
   Genes: MODMU_4385

7. R08210, EC 1.17.1.2
   Dimethylallyl diphosphate + H2O + NAD(+) <=> H(+) + NADH(2-) + 1-hydroxy-2-methyl-2-(E)-butenyl 4-diphosphate  (intracellular)
   Genes: MODMU_1062

8. isopentenyl-diphosphate:NAD(P)+ oxidoreductase, EC 1.17.1.2
   H2O + NADP(+) + Isopentenyl diphosphate <=> H(+) + NADPH + 1-hydroxy-2-methyl-2-(E)-butenyl 4-diphosphate  (intracellular)
   Genes: MODMU_1062

9. isopentenyl-diphosphate:NAD+ oxidoreductase, EC 1.17.1.2
   H2O + NAD(+) + Isopentenyl diphosphate <=> H(+) + NADH(2-) + 1-hydroxy-2-methyl-2-(E)-butenyl 4-diphosphate  (intracellular)
   Genes: MODMU_1062

10. ATP:4-(Cytidine 5'-diphospho)-2-C-methyl-D-erythritol 2-phosphotransferase, EC 2.7.1.148
   H(+) + 4-CDP-2-C-methyl-D-erythritol 2-phosphate + ADP <=> 4-CDP-2-C-methyl-D-erythritol(2-) + ATP  (intracellular)
   Genes: MODMU_0951

11. Isopentenyl-diphosphate delta3-delta2-isomerase, EC 5.3.3.2
   Dimethylallyl diphosphate <=> Isopentenyl diphosphate  (intracellular)
   Genes: MODMU_1422

12. GPPSYN-RXN, EC 2.5.1.1, 2.5.1.10, 2.5.1.29
   Dimethylallyl diphosphate + Isopentenyl diphosphate <=> Geranyl diphosphate + diphosphate(3-)  (intracellular)
   Genes: MODMU_3498

13. Z-farnesyl diphosphate synthase, EC 2.5.1.68
   3 H(+) + Geranyl diphosphate + Isopentenyl diphosphate <=> diphosphate(3-) + (2Z,6E)-Farnesyl diphosphate  (intracellular)
   Genes: MODMU_1002

14. Geranyl-diphosphate:isopentenyl-diphosphate geranyltrans-transferase, EC 2.5.1.1, 2.5.1.10, 2.5.1.29
   Geranyl diphosphate + Isopentenyl diphosphate <=> diphosphate(3-) + Farnesyl diphosphate  (intracellular)
   Genes: MODMU_3498

15. (2E,6E)-farnesyl-diphosphate:isopentenyl-diphosphate cistransferase (adding 8 isopentenyl units), EC 2.5.1.31
   Farnesyl diphosphate + 8 Isopentenyl diphosphate <=> 8 diphosphate(3-) + Undecaprenyl diphosphate  (intracellular)
   Genes: MODMU_1777

16. trans,trans-Farnesyl-diphosphate:isopentenyl-diphosphate farnesyltranstransferase, EC 2.5.1.29
   Farnesyl diphosphate + Isopentenyl diphosphate <=> diphosphate(3-) + Geranylgeranyl diphosphate  (intracellular)
   Genes: MODMU_3498

17. (2E,6E)-farnesyl-diphosphate:isopentenyl-diphosphate farnesyltranstransferase (adding 4 isopentenyl units), EC 2.5.1.30
   Farnesyl diphosphate + 4 Isopentenyl diphosphate <=> 4 diphosphate(3-) + all-trans-Heptaprenyl diphosphate  (intracellular)
   Genes: MODMU_4956

18. CAAX protease, EC 3.4.22.-, 3.4.24.84
   H2O + S-Farnesyl protein <=> a peptide + Protein C-terminal S-farnesyl-L-cysteine  (intracellular)
   Genes: MODMU_3084 or MODMU_3522

Subsystem: Terpenoid backbone biosynthesis